A KEGG organism pathway
Organism: Bradyrhizobium quebecense (Prokaryotes > Bacteria > Alphaproteobacteria > Bradyrhizobium)
The steps and any description are KEGG's general ones. This genome's genes are matched to them by orthology.

[Reaction sequence 1]
(1) Sulfate <=> Adenylyl sulfate. ATP + Sulfate <=> Diphosphate + Adenylyl sulfate (R00529, EC 2.7.7.4). Catalysed by bifunctional enzyme CysN/CysC: cysC (J4P68_0023570); sulfate adenylyltransferase subunit 2: J4P68_0023575.
(2) Adenylyl sulfate => 3'-Phosphoadenylyl sulfate. ATP + Adenylyl sulfate <=> ADP + 3'-Phosphoadenylyl sulfate (R00509, EC 2.7.1.25). Catalysed by bifunctional enzyme CysN/CysC: cysC.
(3) 3'-Phosphoadenylyl sulfate => Sulfite. Thioredoxin + 3'-Phosphoadenylyl sulfate <=> Thioredoxin disulfide + Sulfite + Adenosine 3',5'-bisphosphate (R02021, EC 1.8.4.8). Catalysed by phosphoadenosine phosphosulfate reductase: J4P68_0023600.
(4) Sulfite <=> Hydrogen sulfide. Hydrogen sulfide + 3 NADP+ + 3 H2O <=> Sulfite + 3 NADPH + 3 H+ (R00858, EC 1.8.1.2). Catalysed by sulfite reductase (NADPH) flavoprotein alpha-component: J4P68_0029600; sulfite reductase (NADPH) hemoprotein beta-component: J4P68_0023590.

[Reaction sequence 2]
(1) L-Serine => O-Acetyl-L-serine. L-Serine + Acetyl-CoA <=> O-Acetyl-L-serine + CoA (R00586, EC 2.3.1.30). Catalysed by serine O-acetyltransferase: cysE (J4P68_0004580), J4P68_0013145.
(2) O-Acetyl-L-serine + Hydrogen sulfide => L-Cysteine. O-Acetyl-L-serine + Hydrogen sulfide <=> L-Cysteine + Acetate (R00897, EC 2.5.1.47). Catalysed by cysteine synthase: cysK (J4P68_0038995), J4P68_0040075.

[Reaction sequence 3 (genes listed for only part of it)]
(1) S,S-Dimethyl-beta-propiothetin => 3-(Methylthio)propanoate. Reaction R10333. No gene is listed for this step.
(2) 3-(Methylthio)propanoate => 3-(Methylthio)propanoyl-CoA. ATP + 3-(Methylthio)propanoate + CoA <=> AMP + Diphosphate + 3-(Methylthio)propanoyl-CoA (R10820, EC 6.2.1.44). Catalysed by 3-(methylthio)propionyl---CoA ligase: J4P68_0030085, J4P68_0039575.
(3) 3-(Methylthio)propanoyl-CoA => 3-(Methylthio)acryloyl-CoA. 3-(Methylthio)propanoyl-CoA + Acceptor <=> 3-(Methylthio)acryloyl-CoA + Reduced acceptor (R11130, EC 1.3.99.41). Catalysed by 3-(methylsulfanyl)propanoyl-CoA dehydrogenase: J4P68_0022975, J4P68_0030270.
(4) 3-(Methylthio)acryloyl-CoA => Methanethiol + Acetaldehyde. 3-(Methylthio)acryloyl-CoA + 2 H2O <=> Acetaldehyde + Methanethiol + CoA + CO2 (R10936, EC 4.2.1.155). Catalysed by (methylthio)acryloyl-CoA hydratase: J4P68_0022520.

[Further reactions]
Thiosulfate => Sulfate. Thiosulfate + 5 H2O + 8 Ferricytochrome c <=> 2 Sulfate + 8 Ferrocytochrome c + 10 H+ (R10151). Catalysed by L-cysteine S-thiosulfotransferase: soxA (J4P68_0016825), soxA (J4P68_0027360), soxA (J4P68_0030930), soxA (J4P68_0034835); L-cysteine S-thiosulfotransferase: soxX (J4P68_0016810), soxX (J4P68_0030945), soxX (J4P68_0034820); S-sulfosulfanyl-L-cysteine sulfohydrolase: soxB (J4P68_0016835), soxB (J4P68_0027355), soxB (J4P68_0034840); sulfane dehydrogenase subunit SoxC: soxC (J4P68_0034845), soxC (J4P68_0035625); sulfur-oxidizing protein SoxY: J4P68_0007520, soxY (J4P68_0016815), soxY (J4P68_0027370), J4P68_0030940, soxY (J4P68_0034825); sulfur-oxidizing protein SoxZ: soxZ (J4P68_0016820), soxZ (J4P68_0027365), soxZ (J4P68_0030935), soxZ (J4P68_0034830); S-disulfanyl-L-cysteine oxidoreductase SoxD: J4P68_0034850, J4P68_0035630.
Hydrogen sulfide => Sulfur. Hydrogen sulfide + 2 Ferricytochrome c <=> Sulfur + 2 Ferrocytochrome c + 2 H+ (R09499, EC 1.8.2.3). Catalysed by sulfide dehydrogenase [flavocytochrome c] flavoprotein chain: J4P68_0030950.
3'-Phosphoadenylyl sulfate => Adenylyl sulfate. 3'-Phosphoadenylyl sulfate + H2O <=> Adenylyl sulfate + Orthophosphate (R00508, EC 3.1.3.7). Catalysed by 3'(2'), 5'-bisphosphate nucleotidase: cysQ (J4P68_0010200).
Sulfite => Sulfate. Sulfite + H2O + 2 Ferricytochrome c <=> Sulfate + 2 Ferrocytochrome c + 2 H+ (R00528, EC 1.8.2.1). Catalysed by sulfite dehydrogenase (cytochrome) subunit B: J4P68_0010540; sulfite dehydrogenase (cytochrome) subunit A: J4P68_0010535.
O-Succinyl-L-homoserine + Hydrogen sulfide => Succinate + L-Homocysteine. O-Succinyl-L-homoserine + Hydrogen sulfide <=> L-Homocysteine + Succinate (R01288, EC 2.5.1.-). Catalysed by O-succinylhomoserine sulfhydrylase: J4P68_0022650.
Hydrogen sulfide => Polysulfide. n Hydrogen sulfide + n Quinone <=> Polysulfide + n Hydroquinone (R10152, EC 1.8.5.4). Catalysed by sulfide:quinone oxidoreductase: J4P68_0034915.
Methanethiol => Hydrogen sulfide. Methanethiol + Oxygen + H2O <=> Hydrogen sulfide + Formaldehyde + Hydrogen peroxide (R01851, EC 1.8.3.4). Catalysed by methanethiol oxidase: J4P68_0030915.
Thiosulfate => Sulfite. Thiosulfate + Cyanide ion <=> Sulfite + Thiocyanate (R01931, EC 2.8.1.1). Catalysed by thiosulfate/3-mercaptopyruvate sulfurtransferase: J4P68_0005460, J4P68_0020930, sseA (J4P68_0029350).
L-Homoserine => O-Succinyl-L-homoserine. Succinyl-CoA + L-Homoserine <=> CoA + O-Succinyl-L-homoserine (R01777, EC 2.3.1.46). Catalysed by homoserine O-acetyltransferase/O-succinyltransferase: J4P68_0014640, J4P68_0020275, J4P68_0028560, J4P68_0033915.
Alkanesulfonate => Sulfite. Alkanesulfonate + Reduced FMN + Oxygen <=> Aldehyde + FMN + Sulfite + H2O (R07210, EC 1.14.14.5). Catalysed by alkanesulfonate monooxygenase: J4P68_0020640, ssuD (J4P68_0027160), J4P68_0030685.
Methanesulfonic acid => Sulfite. Methanesulfonic acid + Reduced FMN + Oxygen <=> FMN + Sulfite + H2O + Formaldehyde (R10206, EC 1.14.14.34, 1.14.14.5). Catalysed by alkanesulfonate monooxygenase: J4P68_0020640, ssuD, J4P68_0030685.

[Other genes on the map]
J4P68_0023605: sulfate ABC transporter substrate-binding protein [K23163]
cysT (J4P68_0023610): sulfate ABC transporter permease subunit CysT [K02046]
cysW (J4P68_0023615): sulfate ABC transporter permease subunit CysW [K02047]
J4P68_0023620: sulfate ABC transporter ATP-binding protein [K02045; EC 7.3.2.3]
J4P68_0000715: ABC transporter substrate-binding protein [K15553]
J4P68_0007970: ABC transporter substrate-binding protein [K15553]
J4P68_0027150: sulfonate ABC transporter substrate-binding protein [K15553]
J4P68_0027155: sulfonate ABC transporter substrate-binding protein [K15553]
J4P68_0028505: ABC transporter substrate-binding protein [K15553]
J4P68_0030660: ABC transporter substrate-binding protein [K15553]
J4P68_0030665: ABC transporter substrate-binding protein [K15553]
J4P68_0030690: ABC transporter substrate-binding protein [K15553]
J4P68_0008000: ABC transporter permease [K15554]
J4P68_0027165: ABC transporter permease subunit [K15554]
J4P68_0028515: ABC transporter permease [K15554]
J4P68_0030670: ABC transporter permease subunit [K15554]
J4P68_0008005: ABC transporter ATP-binding protein [K15555; EC 7.6.2.14]
J4P68_0024645: hypothetical protein [K15555; EC 7.6.2.14]
J4P68_0027170: ATP-binding cassette domain-containing protein [K15555; EC 7.6.2.14]
J4P68_0028510: ABC transporter ATP-binding protein [K15555; EC 7.6.2.14]
J4P68_0030675: ABC transporter ATP-binding protein [K15555; EC 7.6.2.14]

This pathway is Sulfur metabolism - Bradyrhizobium quebecense.
KEGG pathway bqb00920
Class: Metabolism > Energy metabolism

[Modules complete in this genome]
Cysteine biosynthesis, serine => cysteine (M00021)
Assimilatory sulfate reduction, sulfate => H2S (M00176)
Sulfur oxidation, SOX system, thiosulfate => sulfate (M00595)
